Organism: Homo sapiens

Components:
- SH3PXD2B (SH3 and PX domain-containing protein 2B, UniProt A1X283)
- CBLB (E3 ubiquitin-protein ligase CBL-B, UniProt Q13191)

hu.MAP: huMAP3_02228.1
Evidence: machine learning method evidence used in automatic assertion (ECO:0008004)

Complex: Predicted complex CBLB-SH3PXD2B
Complex Portal accession: CPX-11839